Organism: Solibacillus silvestris StLB046. Proteins placed by automatic annotation (unreviewed entries).

Member. Genes: qoxB (SSIL_1226, F2F9Y3)
  2 a quinol + O2 = 2 a quinone + 2 H2O [RHEA:55376]

Pathway: oxidative phosphorylation (energy metabolism) in Solibacillus silvestris StLB046.
